Pathway: Phenylalanine, tyrosine and tryptophan biosynthesis - Aequorivita marisscotiae
KEGG pathway aequ00400
Organism: Aequorivita marisscotiae (Prokaryotes > Bacteria > Bacteroidota > Aequorivita)
The steps and any description are KEGG's general ones. This genome's genes are matched to them by orthology.
Only part of this genome's gene assignments is listed here.
Class: Metabolism > Amino acid metabolism

Reactions:
2-Dehydro-3-deoxy-D-arabino-heptonate 7-phosphate => 3-Dehydroquinate. 2-Dehydro-3-deoxy-D-arabino-heptonate 7-phosphate <=> 3-Dehydroquinate + Orthophosphate (R03083, EC 4.2.3.4). Catalysed by 3-dehydroquinate synthase: aroB (QCQ61_12730).
3-Dehydroquinate <=> 3-Dehydroshikimate. 3-Dehydroquinate <=> 3-Dehydroshikimate + H2O (R03084, EC 4.2.1.10). Catalysed by 3-dehydroquinate dehydratase II: aroQ (QCQ61_12835).
5-O-(1-Carboxyvinyl)-3-phosphoshikimate => Chorismate. 5-O-(1-Carboxyvinyl)-3-phosphoshikimate <=> Chorismate + Orthophosphate (R01714, EC 4.2.3.5). Catalysed by chorismate synthase: aroC (QCQ61_12285).
1-(2-Carboxyphenylamino)-1-deoxy-D-ribulose 5-phosphate <=> Indoleglycerol phosphate. 1-(2-Carboxyphenylamino)-1-deoxy-D-ribulose 5-phosphate <=> Indoleglycerol phosphate + CO2 + H2O (R03508, EC 4.1.1.48). Catalysed by indole-3-glycerol phosphate synthase: trpC (QCQ61_02190).
Indoleglycerol phosphate <=> L-Tryptophan. L-Serine + Indoleglycerol phosphate <=> L-Tryptophan + D-Glyceraldehyde 3-phosphate + H2O (R02722, EC 4.2.1.20). Catalysed by tryptophan synthase alpha chain: trpA (QCQ61_02205).
Phenylpyruvate <=> L-Phenylalanine. L-Phenylalanine + 2-Oxoglutarate <=> Phenylpyruvate + L-Glutamate (R00694, EC 2.6.1.1, 2.6.1.9). Catalysed by aspartate aminotransferase: QCQ61_07960; histidinol-phosphate aminotransferase: hisC (QCQ61_12605).
3-(4-Hydroxyphenyl)pyruvate <=> L-Tyrosine. L-Tyrosine + 2-Oxoglutarate <=> 3-(4-Hydroxyphenyl)pyruvate + L-Glutamate (R00734, EC 2.6.1.1, 2.6.1.9). Catalysed by aspartate aminotransferase: QCQ61_07960; histidinol-phosphate aminotransferase: hisC.
Indoleglycerol phosphate <=> Indole. Indoleglycerol phosphate <=> Indole + D-Glyceraldehyde 3-phosphate (R02340, EC 4.2.1.20). Catalysed by tryptophan synthase alpha chain: trpA.
Indole => L-Tryptophan. L-Serine + Indole <=> L-Tryptophan + H2O (R00674, EC 4.2.1.20). Catalysed by tryptophan synthase alpha chain: trpA.

Modules complete in this genome:
Tryptophan biosynthesis, chorismate => tryptophan (M00023)
